Selenocysteinyl-tRNA(Sec) biosynthesis in Paenibacillus stellifer

Class: Aminoacyl-tRNA biosynthesis. Proteins placed by automatic annotation (unreviewed entries).

Sub-pathway: L-seryl-tRNA(Sec) from L-serine and tRNA(Sec)
Step 1 of 1: serine--tRNA ligase (EC 6.1.1.11). Genes: serS (PSTEL_00780, A0A089LLX2)
  tRNA(Sec) + L-serine + ATP = L-seryl-tRNA(Sec) + AMP + diphosphate + H(+) [RHEA:42580]
  tRNA(Ser) + L-serine + ATP = L-seryl-tRNA(Ser) + AMP + diphosphate + H(+) [RHEA:12292]
